Organism: Sphingobacterium gobiense. Proteins placed by automatic annotation (unreviewed entries).

Sub-pathway: 2-oxobutanoate from L-threonine
Step 1 of 1: threonine ammonia-lyase (EC 4.3.1.19). Genes: ilvA (C5749_11470, A0A2S9JLS1)
  L-threonine = 2-oxobutanoate + NH4(+) [RHEA:22108]

Sub-pathway: L-isoleucine from 2-oxobutanoate
Step 1 of 4: acetolactate synthase (EC 2.2.1.6). Genes: ilvB (C5749_11520, A0A2S9JLT2), ilvN (C5749_11515, A0A2S9JLT8)
  2 pyruvate + H(+) = (2S)-2-acetolactate + CO2 [RHEA:25249]
Step 2 of 4: ketol-acid reductoisomerase (NADP(+)) (EC 1.1.1.86); ketol-acid reductoisomerase [NAD(P)(+)] (EC 1.1.1.383). Genes: ilvC (C5749_11505, A0A2S9JLT7)
  (2R)-2,3-dihydroxy-3-methylbutanoate + NADP(+) = (2S)-2-acetolactate + NADPH + H(+) [RHEA:22068]
  (2R,3R)-2,3-dihydroxy-3-methylpentanoate + NADP(+) = (S)-2-ethyl-2-hydroxy-3-oxobutanoate + NADPH + H(+) [RHEA:13493]
Step 3 of 4: dihydroxy-acid dehydratase (EC 4.2.1.9). Genes: ilvD (C5749_11525, A0A2S9JLU6)
  (2R)-2,3-dihydroxy-3-methylbutanoate = 3-methyl-2-oxobutanoate + H2O [RHEA:24809]
  (2R,3R)-2,3-dihydroxy-3-methylpentanoate = (S)-3-methyl-2-oxopentanoate + H2O [RHEA:27694]
Step 4 of 4: branched-chain-amino-acid transaminase (EC 2.6.1.42). Genes: C5749_15550 (A0A2S9JI22)
  L-leucine + 2-oxoglutarate = 4-methyl-2-oxopentanoate + L-glutamate [RHEA:18321]
  L-valine + 2-oxoglutarate = 3-methyl-2-oxobutanoate + L-glutamate [RHEA:24813]
  L-isoleucine + 2-oxoglutarate = (S)-3-methyl-2-oxopentanoate + L-glutamate [RHEA:24801]
Step 4 of 4: branched-chain-amino-acid transaminase (EC 2.6.1.42). Genes: ilvE (C5749_11530, A0A2S9JLS6)
  L-valine + 2-oxoglutarate = 3-methyl-2-oxobutanoate + L-glutamate [RHEA:24813]
  L-leucine + 2-oxoglutarate = 4-methyl-2-oxopentanoate + L-glutamate [RHEA:18321]
  L-isoleucine + 2-oxoglutarate = (S)-3-methyl-2-oxopentanoate + L-glutamate [RHEA:24801]

Pathway: L-isoleucine biosynthesis (amino-acid biosynthesis) in Sphingobacterium gobiense.
